Target: Sf1
Organism: Mus musculus (translated from human by orthology)
Evidence: text mining, prediction, high-throughput screens or automatic expansion of pathway diagrams; not curated as such by hand
Identifier: Q64213
Protein name: Splicing factor 1

Text-mined or predicted regulation:
Cdk2 (Cyclin-dependent kinase 2) acts on Sf1 [NetworKIN; PMID 17570479]
Gsk3b (Glycogen synthase kinase-3 beta) acts on Sf1 [NetworKIN; PMID 17570479]
Mapk14 (Mitogen-activated protein kinase 14) acts on Sf1 [NetworKIN; PMID 17570479]
Rps6ka3 (Ribosomal protein S6 kinase alpha-3) acts on Sf1 [NetworKIN; PMID 17570479]
Srpk2 acts on Sf1 [Sparser; PMID 28002734]
Nr5a1 (Steroidogenic factor 1) induces transcription of Sf1 [ExTRI; PMID 10231566, 10811295, 12907682, 12959982, 16353668, 16595694, 17331471, 17383426, 17786540, 20207836, 21081692, 7479914, 8413309, 8625888, 9013759, 9121493, 9232190, 9570145, 9605933, 9605934, 9792676, 9801462, 9892016]
Nr0b1 (Nuclear receptor subfamily 0 group B member 1) induces transcription of Sf1 [ExTRI; PMID 11259267, 11713202, 11861512, 12213901, 12697699, 14580722]
Ar (Androgen receptor) induces transcription of Sf1 [ExTRI; PMID 11518799, 17520059, 9801462]
Wt1 induces transcription of Sf1 [ExTRI; PMID 12130543, 12213901, 14580722]
Foxl2 (Forkhead box protein L2) induces transcription of Sf1 [ExTRI; PMID 20207836, 24451388]
Egr1 (Early growth response protein 1) induces transcription of Sf1 [ExTRI, PAZAR, DoRothEA confidence D; PMID 11518799]
Ewsr1 induces transcription of Sf1 [ExTRI; PMID 9660765]
Mbd2 (Methyl-CpG-binding domain protein 2) induces transcription of Sf1 [ExTRI; PMID 17519303]
Nr4a1 (Nuclear receptor subfamily 4 group A member 1) induces transcription of Sf1 [ExTRI; PMID 19822197]
Nr5a2 induces transcription of Sf1 [ExTRI; PMID 23537609]
Rlf induces transcription of Sf1 [ExTRI; PMID 11861512]
Smad7 (SMAD family member 7) induces transcription of Sf1 [ExTRI; PMID 17786540]
Sp1 induces transcription of Sf1 [ExTRI; PMID 9013759]
Tcf21 induces transcription of Sf1 [ExTRI; PMID 23313103]
Tcf4 induces transcription of Sf1 [GEREDB; PMID 17383426]
Transcription factors without a cited paper, each regulates transcription of Sf1: Brca1, Zbtb33 [ENCODE-proximal]; Ctcf, E2f4, Ets1, Fos, Hnf4a, Vdr [PAZAR, DoRothEA confidence D]; Fli1 [RegNetwork, TRED, DoRothEA confidence D]; Nrf1 [ARACNe-GTEx, ReMap, DoRothEA confidence C]; Smad5 [ReMap, DoRothEA confidence D]; Spi1 [JASPAR, PAZAR, DoRothEA confidence C]
Phosphorylation at Ser20 by Rps6ka3 [KEA; PMID 17570479]
Phosphorylation at Ser80 by Cdk2 [KEA; PMID 17570479]; Gsk3b [KEA; PMID 17570479]; Mapk14 [KEA; PMID 17570479]
Phosphorylation at Ser82 by Srpk2 [Sparser; PMID 28002734]; Cdk2 [KEA; PMID 17570479]; Gsk3b [KEA; PMID 17570479]; Mapk14 [KEA; PMID 17570479]; Rps6ka3 [KEA; PMID 17570479]